# Chromatin organisation > chromatin structure > DNA wrapping

Organism: Trifolium pratense
Source: MapMan bin assignment (PLAZA 5.0)

Chromatin organisation > chromatin structure > DNA wrapping > histone (H2A) (16):
- TPR.G13365
- TPR.G15665
- TPR.G1707
- TPR.G20447
- TPR.G21008
- TPR.G21784
- TPR.G22050
- TPR.G33188
- TPR.G34282
- TPR.G34291
- TPR.G34327
- TPR.G34329
- TPR.G36720
- TPR.G36817
- TPR.G39152
- TPR.G774

Chromatin organisation > chromatin structure > DNA wrapping > histone (H2B) (11):
- TPR.G10207
- TPR.G10210
- TPR.G10212
- TPR.G10215
- TPR.G1022
- TPR.G15836
- TPR.G31672
- TPR.G32366
- TPR.G37781
- TPR.G37816
- TPR.G37839

Chromatin organisation > chromatin structure > DNA wrapping > histone (H3) (15):
TPR.G1056, TPR.G11720, TPR.G13657, TPR.G14935, TPR.G19650, TPR.G2219, TPR.G24249, TPR.G2915, TPR.G33431, TPR.G36525, TPR.G37323, TPR.G3758, TPR.G8113, TPR.G8118, TPR.G869

Chromatin organisation > chromatin structure > DNA wrapping > histone (H4) (16):
TPR.G11533, TPR.G14674, TPR.G14691, TPR.G18920, TPR.G2983, TPR.G30420, TPR.G35241, TPR.G35246, TPR.G35252, TPR.G38260, TPR.G39539, TPR.G39628, TPR.G40825, TPR.G5444, TPR.G5450, TPR.G7557

Identifier: 12.1.1
Parent bin: Chromatin organisation > chromatin structure
Child terms with annotated genes: Chromatin organisation > chromatin structure > DNA wrapping > histone (H2A) (16); Chromatin organisation > chromatin structure > DNA wrapping > histone (H2B) (11); Chromatin organisation > chromatin structure > DNA wrapping > histone (H3) (15); Chromatin organisation > chromatin structure > DNA wrapping > histone (H4) (16)
